Pathway: Monobactam biosynthesis - Methylobacterium tardum
KEGG pathway mtad00261
Organism: Methylobacterium tardum (Prokaryotes > Bacteria > Alphaproteobacteria > Methylobacterium)
Projected from a reference pathway through KEGG orthologs, so not all of it need apply to this organism.
Class: Metabolism > Biosynthesis of other secondary metabolites

Monobactams are beta-lactam antibiotics containing a monocyclic beta-lactam nucleus, which is structurally different from penicillin and cephalosporin core structures with another fused ring. This diagram shows biosynthesis of nocardicin A, a naturally occurring monobactam, via the pentapeptide formed by condensation of L-4-hydroxyphenylglycine (L-pHPG), L-arginine and L-serine. Other naturally occurring monobactams are also shown but the biosynthetic pathway is not yet fully characterized. Sulfazecin and other 3-aminomonobactamic acid derivatives are derived from serine or threonine, and tabtoxinine-beta-lactam is a phytotoxin. Aztreonam, a synthetic monobactam originally isolated as SQ 26,180 from Chromobacterium violaceum, is the first clinically used monobactam.

## Reactions
* L-Aspartate => 4-Phospho-L-aspartate. ATP + L-Aspartate <=> ADP + 4-Phospho-L-aspartate (R00480, EC 2.7.2.4). Catalysed by aspartate kinase: M6G65_00720.
* Sulfate => Adenylyl sulfate. ATP + Sulfate <=> Diphosphate + Adenylyl sulfate (R00529, EC 2.7.7.4). Catalysed by sulfate adenylyltransferase subunit 1: cysN (M6G65_06085); sulfate adenylyltransferase subunit 2: cysD (M6G65_06090).
* Pyruvate + L-Aspartate 4-semialdehyde => (2S,4S)-4-Hydroxy-2,3,4,5-tetrahydrodipicolinate. L-Aspartate 4-semialdehyde + Pyruvate <=> (2S,4S)-4-Hydroxy-2,3,4,5-tetrahydrodipicolinate + H2O (R10147, EC 4.3.3.7). Catalysed by 4-hydroxy-tetrahydrodipicolinate synthase: M6G65_04085, dapA (M6G65_04330), M6G65_08470.
* (2S,4S)-4-Hydroxy-2,3,4,5-tetrahydrodipicolinate => 2,3,4,5-Tetrahydrodipicolinate. 2,3,4,5-Tetrahydrodipicolinate + NAD+ + H2O <=> (2S,4S)-4-Hydroxy-2,3,4,5-tetrahydrodipicolinate + NADH + H+ (R04198, EC 1.17.1.8). Catalysed by 4-hydroxy-tetrahydrodipicolinate reductase: dapB (M6G65_00605).
* (2S,4S)-4-Hydroxy-2,3,4,5-tetrahydrodipicolinate => 2,3,4,5-Tetrahydrodipicolinate. 2,3,4,5-Tetrahydrodipicolinate + NADP+ + H2O <=> (2S,4S)-4-Hydroxy-2,3,4,5-tetrahydrodipicolinate + NADPH + H+ (R04199, EC 1.17.1.8). Catalysed by 4-hydroxy-tetrahydrodipicolinate reductase: dapB.

## Other genes on the map
* M6G65_00650: aspartate-semialdehyde dehydrogenase [K00133; EC 1.2.1.11]
